Organism: Paracidovorax valerianellae. Proteins placed by automatic annotation (unreviewed entries).

Other members. Genes: acpP (SAMN05192589_10775, A0A1G6VLC8)

Pathway: KDO(2)-lipid A biosynthesis (glycolipid biosynthesis) in Paracidovorax valerianellae.
